Pathway: ABC transporters - Pseudomyxococcus hansupus
KEGG pathway mym02010
Organism: Pseudomyxococcus hansupus (Prokaryotes > Bacteria > Myxococcota > Pseudomyxococcus)
Derived from the reference map by orthology, which does not show that the pathway is active here.
Class: Environmental Information Processing > Membrane transport

The ATP-binding cassette (ABC) transporters form one of the largest known protein families, and are widespread in bacteria, archaea, and eukaryotes. They couple ATP hydrolysis to active transport of a wide variety of substrates such as ions, sugars, lipids, sterols, peptides, proteins, and drugs. The structure of a prokaryotic ABC transporter usually consists of three components; typically two integral membrane proteins each having six transmembrane segments, two peripheral proteins that bind and hydrolyze ATP, and a periplasmic (or lipoprotein) substrate-binding protein. Many of the genes for the three components form operons as in fact observed in many bacterial and archaeal genomes. On the other hand, in a typical eukaryotic ABC transporter, the membrane spanning protein and the ATP-binding protein are fused, forming a multi-domain protein with the membrane-spanning domain (MSD) and the nucleotide-binding domain (NBD).

Interactions and regulation (reference wiring, genes placed by orthology)
- Key: -> activation, -| inhibition, => induced expression, =| repressed expression, --- binding, -+- dissociation, ..> indirect effect, -/- lost interaction, ... state change.
- Sulfate/Thiosulfate is linked to the complex of A176_002072 [cysA] + A176_002071 [cysW] + A176_002070 [cysU] (relation type not given)
- Orthophosphate is linked to the complex of A176_002099 [pstB] + A176_002100 [pstA] + A176_002101 [pstC] + A176_002102 [pstS] (relation type not given)
- Lipopolysaccharide is linked to the complex of A176_002275 [wzt] + A176_002274 [wzm] (relation type not given)
- Alkanesulfonate is linked to the complex of A176_006982 [ssuB] + A176_006983 [ssuC] + A176_006984 [ssuA] (relation type not given)
- Sodium cation is linked to the complex of A176_007733 [natA] + A176_007734 [natB] (relation type not given)
- Fe3+ is linked to the complex of A176_005977 [afuC]/A176_006231 [afuC] + A176_007420 [afuB]/A176_006232 [afuB] + A176_007421 [afuA]/A176_006233 [afuA] (relation type not given)
- Molybdate is linked to the complex of A176_000246 [modC] + A176_000245 [modB] + A176_000244 [modA] (relation type not given)
- Lipoprotein is linked to the complex of A176_002163 [lolD] + A176_002162 [lolC_E_F] (relation type not given)
- Lipopolysaccharide is linked to the complex of A176_005908 [lptB] + A176_004092 [lptG] + A176_004093 [lptF] (relation type not given)
- Heme is linked to the complex of A176_003693 [ccmA] + A176_003694 [ccmB] + A176_003695 [ccmC] (relation type not given)
- Maltose/Maltodextrin is linked to A176_001532 [msmX]/A176_007314 [msmX] (relation type not given)
- Betaine/Choline/L-Proline is linked to the complex of A176_004802 [proV] + A176_004801 [proW] + A176_004800 [proX] (relation type not given)
- Betaine/Choline/L-Proline is linked to the complex of A176_006418 [opuA] + A176_006417 [opuC] (relation type not given)
- Galactose oligosaccharide/Cyclomaltodextrin/Maltodextrin is linked to the complex of A176_001532 [msmX]/A176_007314 [msmX] + A176_001530 [ganQ] + A176_001531 [cycB] (relation type not given)
- L-Valine/L-Leucine/L-Isoleucine is linked to the complex of A176_000226 [livF] + A176_000225 [livG] + A176_000224 [livM] + A176_000223 [livH] + A176_000222 [livK]/A176_005811 [livK]/A176_005730 [livK] (relation type not given)
- Melibiose/Raffinose/Isomaltotriose is linked to A176_001532 [msmX]/A176_007314 [msmX] (relation type not given)
- Mannitol/D-Sorbitol is linked to A176_001532 [msmX]/A176_007314 [msmX] (relation type not given)
- D-Methionine is linked to the complex of A176_006009 [metN] + A176_006010 [metI] + A176_006011 [metQ] (relation type not given)
- Sucrose/Maltose/alpha,alpha-Trehalose is linked to A176_001532 [msmX]/A176_007314 [msmX] (relation type not given)
- Oligopeptide is linked to the complex of A176_004978 [oppC] + A176_004979 [oppB] + A176_004980 [oppA] (relation type not given)
- alpha,alpha-Trehalose/Maltose is linked to the complex of A176_007241 [thuG] + A176_007240 [thuF] + A176_007239 [thuE] (relation type not given)
- Cellobiose is linked to A176_001532 [msmX]/A176_007314 [msmX] (relation type not given)
- alpha-1,5-L-Arabinobiose/alpha-1,5-L-Arabinotriose/alpha-1,5-L-Arabinotetraose is linked to A176_001532 [msmX]/A176_007314 [msmX] (relation type not given)
- Chitobiose is linked to A176_001532 [msmX]/A176_007314 [msmX] (relation type not given)
- Phospholipid is linked to the complex of A176_003001 [mlaF] group (A176_003001 [mlaF], A176_003004 [mlaF], A176_006742 [mlaF], A176_007313 [mlaF], A176_005844 [mlaF]) + A176_003002 [mlaE] group (A176_003002 [mlaE], A176_003003 [mlaE], A176_003217 [mlaE], A176_006743 [mlaE]) + A176_000363 [mlaC]/A176_003189 [mlaC] + A176_003000 [mlaD]/A176_006741 [mlaD]/A176_003214 [mlaD] (relation type not given)
- D-Glucose/D-Mannose is linked to A176_001532 [msmX]/A176_007314 [msmX] (relation type not given)
- Adenosine/Inosine/Uridine is linked to the complex of A176_001201 [bmpA] + A176_001198 [nupC] + A176_001200 [nupA] + A176_001199 [nupB] (relation type not given)
- Biotin is linked to A176_004849 [bioY] (relation type not given)
- Biotin is linked to A176_004849 [bioY] (relation type not given)

Genes
- A176_002069: Sulfate and thiosulfate binding protein CysP [K23163]
- A176_002070: Sulfate transport system permease protein CysT [K02046]
- A176_002071: Sulfate transport system permease protein CysW [K02047]
- A176_002072: Sulfate and thiosulfate import ATP-binding protein CysA [K02045; EC 7.3.2.3]
- A176_006984: ABC-type putative sulfate transporter, periplasmic binding protein [K15553]
- A176_006983: ABC-type putative sulfate transporter, permease protein [K15554]
- A176_006982: ABC-type putative sulfate transporter, ATPase component [K15555; EC 7.6.2.14]
- A176_000244: Molybdenum ABC transporter, periplasmic molybdenum-binding protein ModA [K02020]
- A176_000245: Molybdenum transport system permease protein ModB [K02018]
- A176_000246: Molybdenum transport ATP-binding protein ModC [K02017; EC 7.3.2.5]
- A176_007421: Ferric iron ABC transporter, iron-binding protein [K02012]
- A176_006233: Ferric iron ABC transporter, iron-binding protein [K02012]
- A176_007420: Ferric iron ABC transporter, permease protein [K02011]
- A176_006232: Ferric iron ABC transporter, permease protein [K02011]
- A176_005977: ABC transporter, ATP-binding protein [K02010; EC 7.2.2.7]
- A176_006231: Ferric iron ABC transporter, ATP-binding protein [K02010; EC 7.2.2.7]
- A176_004800: Glycine betaine ABC transport system, glycine betaine-binding protein OpuAC [K02002]
- A176_004801: Glycine betaine ABC transport system, permease protein OpuAB [K02001]
- A176_004802: Glycine betaine ABC transport system, ATP-binding protein OpuAA [K02000; EC 7.6.2.9]
- A176_006417: L-proline glycine betaine binding ABC transporter protein ProX [K05845, K05846]
- A176_006418: L-proline glycine betaine ABC transport system permease protein ProV [K05847; EC 7.6.2.9]
- A176_001532: Maltose/maltodextrin transport ATP-binding protein MalK [K10112; EC 7.5.2.-]
- A176_007314: Maltose/maltodextrin transport ATP-binding protein MalK [K10112; EC 7.5.2.-]
- A176_001531: Maltose/maltodextrin ABC transporter, permease protein MalF [K15770, K15771]
- A176_001530: Maltose/maltodextrin ABC transporter, permease protein MalG [K15772]
- A176_007239: Maltose/maltodextrin ABC transporter, substrate binding periplasmic protein MalE [K10236]
- A176_007240: Maltose/maltodextrin ABC transporter, permease protein MalF [K10237]
- A176_007241: Maltose/maltodextrin ABC transporter, permease protein MalG [K10238]
- A176_000363: hypothetical protein [K07323]
- A176_003189: ABC-type transport system protein [K07323]
- A176_003000: putative ABC transporter, periplasmic component YrbD [K02067]
- A176_006741: virulence factor Mce family protein [K02067]
- A176_003214: Mammalian cell entry related domain protein [K02067]
- A176_003002: ABC-type transport system protein [K02066]
- A176_003003: ABC transporter permease protein [K02066]
- A176_003217: ABC amino acid transporter, inner membrane subunit [K02066]
- A176_006743: putative ABC transporter permease protein [K02066]
- A176_003001: Methionine ABC transporter ATP-binding protein [K02065]
- A176_003004: ABC transporter ATP-binding protein [K02065]
- A176_006742: Methionine ABC transporter ATP-binding protein [K02065]
- A176_007313: Methionine ABC transporter ATP-binding protein [K02065]
- A176_005844: Methionine ABC transporter ATP-binding protein [K02065]
- A176_001201: Nucleoside ABC transporter, periplasmic nucleoside-binding protein [K07335]
- A176_001199: Putative deoxyribose-specific ABC transporter, permease protein [K23535]
- A176_001198: Putative deoxyribose-specific ABC transporter, permease protein [K23536]
- A176_001200: ABC transporter ATP-binding protein [K23537]
- A176_002102: Phosphate ABC transporter, periplasmic phosphate-binding protein PstS [K02040]
- A176_002101: Phosphate transport system permease protein PstC [K02037]
- A176_002100: Phosphate transport system permease protein PstA [K02038]
- A176_002099: Phosphate transport ATP-binding protein PstB [K02036; EC 7.3.2.1]
- A176_000222: Branched-chain amino acid ABC transporter, amino acid-binding protein [K01999]
- A176_005811: Branched-chain amino acid ABC transporter, amino acid-binding protein [K01999]
- A176_005730: Branched-chain amino acid ABC transporter, amino acid-binding protein [K01999]
- A176_000223: High-affinity branched-chain amino acid transport system permease protein LivH [K01997]
- A176_000224: Branched-chain amino acid transport system permease protein LivM [K01998]
- A176_000225: Branched-chain amino acid transport ATP-binding protein LivG [K01995]
- A176_000226: Branched-chain amino acid transport ATP-binding protein LivF [K01996]
- A176_006011: Methionine ABC transporter substrate-binding protein [K02073]
- A176_006010: Methionine ABC transporter permease protein [K02072]
- A176_006009: Methionine ABC transporter ATP-binding protein [K02071]
- A176_004980: Oligopeptide ABC transporter, periplasmic oligopeptide-binding protein OppA [K15580]
- A176_004979: Oligopeptide transport system permease protein OppB [K15581]
- A176_004978: Oligopeptide transport system permease protein OppC [K15582]
- A176_004849: Substrate-specific component BioY of biotin ECF transporter [K03523]
- A176_002274: O-antigen export system permease protein RfbD [K09690]
- A176_002275: Teichoic acid export ATP-binding protein TagH [K09691; EC 7.5.2.14]
- A176_007734: ABC-type Na+ efflux pump, permease component [K09696]
- A176_007733: ABC-type Na+ transport system, ATPase component [K09697; EC 7.2.2.4]
- A176_002162: Lipoprotein releasing system transmembrane protein LolC [K09808]
- A176_002163: Lipoprotein releasing system ATP-binding protein LolD [K09810; EC 7.6.2.-]
- A176_003695: Cytochrome c-type biogenesis protein CcmC, putative heme lyase for CcmE [K02195]
- A176_003694: ABC transporter involved in cytochrome c biogenesis, CcmB subunit [K02194]
- A176_003693: ABC transporter involved in cytochrome c biogenesis, ATPase component CcmA [K02193; EC 7.6.2.5]
- A176_004093: membrane protein, putative [K07091]
- A176_004092: permease YjgP/YjgQ family protein [K11720]
- A176_005908: Lipopolysaccharide ABC transporter, ATP-binding protein LptB [K06861; EC 7.5.2.5]
- A176_001161: Cell division protein FtsX [K09811]
- A176_001160: Cell division transporter, ATP-binding protein FtsE [K09812]
- A176_006254: Lipid A export ATP-binding/permease protein MsbA [K11085; EC 7.5.2.6]
- A176_002177: Lipid A export ATP-binding/permease protein MsbA [K11085; EC 7.5.2.6]

Compounds on the reference map, across all species
Orthophosphate; L-Glutamate; D-Glucose; Heme; Manganese; Glycine; Zinc cation; L-Alanine; L-Lysine; L-Aspartate; Glutathione; Sulfate; L-Arginine; L-Glutamine; L-Serine; Copper; L-Ornithine; L-Phenylalanine; Urea; Nitrite; Sucrose; sn-Glycerol 3-phosphate; D-Fructose; Oligopeptide; Dipeptide; Choline; Glycerol; Biotin; D-Ribose; L-Leucine; Putrescine; L-Histidine; myo-Inositol; N-Acetyl-D-glucosamine; L-Proline; L-Amino acid; D-Mannose; Cobalt ion; D-Xylose; L-Valine; Cellobiose; L-Threonine; Maltose; Adenosine; Lactose; Nitrate; Taurine; Riboflavin; L-Arabinose; HCO3-; Nickel; Inosine; Uridine; Spermidine; Thiosulfate; Deoxyguanosine; D-Galacturonate; Lipopolysaccharide; Thiamine; Xylitol; Guanosine; Mannitol; L-Isoleucine; 5-Aminolevulinate; Pectate; Cytidine; Carnitine; L-Cystine; Raffinose; Erythritol; Deoxyuridine; Deoxyadenosine; Betaine; D-Sorbitol; D-Methionine; Phospholipid; Deoxycytidine; Choline sulfate; Cyclomaltodextrin; alpha,alpha-Trehalose; Orthophosphoric monoester; Hydroxyproline; Inositol 1-phosphate; 4-Trimethylammoniobutanoate; 4-Amino-5-hydroxymethyl-2-methylpyrimidine; Sodium cation; Cyanate; D-Allose; Phthalate; Xylobiose; Bacitracin; Chitobiose; Nopaline; D-Rhamnose; Xanthosine; Lipoprotein; Maltotriose; Maltodextrin; Oleandomycin; Isomaltotriose; Digalacturonate; 2-Aminoethylphosphonate; Galactose oligosaccharide; Methyl beta-D-galactoside; (E)-4-(Trimethylammonio)but-2-enoate; Octopine; Ciprofloxacin; Melibiose; Deoxyinosine; Vitamin B12; Fe(III)hydroxamate; Fe(III)dicitrate; Fe-enterobactin; Molybdate; Norfloxacin; Capsular polysaccharide; Lipo-oligosaccharide; Teichoic acid; Hemine; Sparfloxacin; Moxifloxacin; Polymyxin B; Colistin sulfate; Fe2+; Fe3+; Alkanesulfonate; Coelichelin; AI-2; Mannopine; Nickel(2+); N-Formyl-4-amino-5-aminomethyl-2-methylpyrimidine; alpha-1,5-L-Arabinobiose; alpha-1,5-L-Arabinotriose; alpha-1,5-L-Arabinotetraose; Aldotetraouronic acid; Tungstate; D-Galactofuranose; S-Methyl-L-cysteine; Maltotetraose
